Limonene and pinene degradation in Gordonibacter massiliensis (ex Traore et al. 2017)
Subsystem of 1841863.17 (emmamglass/ProbioticsAndWomensHealth), a genome-scale metabolic model of Gordonibacter massiliensis (ex Traore et al. 2017). It holds 5 reactions and 7 genes.
The model file names no subsystems; reactions are grouped by the subsystem or pathway that their identifiers have in BiGG, VMH, KEGG or MetaCyc, so a group may be only a fragment of its pathway.
Identifiers like acc:BDGL_000404 are KEGG genes, often of other species, which seem to stand in for this genome's matching genes.

1. 4-isopropenyl-7-methyloxepan-2-one lactonohydrolase (rxn14136_c), EC 3.1.1.83
   (4S,7R)-4-Isopropenyl-7-methyl-2-oxo-oxepanone + H2O → (3S)-6-Hydroxy-3-isopropenyl-heptanoate + H+  (cytosol)
   Genes: acc:BDGL_000404 or lmoi:VV02_08280 or lmoi:VV02_16325

2. cis-2-Methyl-5-isopropylhexa-2,5-dienoyl-CoA hydro-lyase (rxn04274_c), EC 4.2.1.17
   cis-2-Methyl-5-isopropylhexa-2,5-dienoyl-CoA + H2O ⇌ 3-Hydroxy-2,6-dimethyl-5-methylene-heptanoyl-CoA  (cytosol)
   Genes: abai:IMCC26256_1198

3. trans-2-Methyl-5-isopropylhexa-2,5-dienoyl-CoA hydro-lyase (rxn04275_c), EC 4.2.1.17
   trans-2-Methyl-5-isopropylhexa-2,5-dienoyl-CoA + H2O ⇌ 3-Hydroxy-2,6-dimethyl-5-methylene-heptanoyl-CoA  (cytosol)
   Genes: abai:IMCC26256_1198

4. Perillyl-alcohol:NAD+ oxidoreductase (rxn02772_c), EC 1.1.1.144
   Perillyl alcohol + NAD ⇌ Perillaldehyde + NADH + H+  (cytosol)
   Genes: ag:AAC25032

5. Aldehyde:NAD+ oxidoreductase (rxn04234_c), EC 1.2.1.3
   Perillaldehyde + H2O + NAD ⇌ Perillic acid + NADH + 2 H+  (cytosol)
   Genes: gpa:GPA_02080 or ele:Elen_2479